1987584.7 (emmamglass/ProbioticsAndWomensHealth): Phenylalanine metabolism
Organism: Shewanella carassii
20 reactions and 30 genes.
The model file names no subsystems; reactions are grouped by the subsystem or pathway that their identifiers have in BiGG, VMH, KEGG or MetaCyc, so a group may be only a fragment of its pathway.
The model names genes by KEGG entries, such as dex:HWD60_13890. These are probably homologs, not this organism's own genes.

- (3S)-3-Hydroxyadipyl-CoA ⇌ 5-Carboxy-2-pentenoyl-CoA + H2O in the cytosol. 2,3-Dehydroadipyl-Coa Hydratase (EC 4.2.1.17), encoded by dex:HWD60_13890 or anx:ACH33_09500 or salg:BS332_07200 or maru:FIU81_08835 or shf:CEQ32_01395.
- (5Z)-7-carboxy-3-oxohept-5-enoyl-CoA + CoA ⇌ Acetyl-CoA + 5-Carboxy-2-pentenoyl-CoA in the cytosol. 3-oxo-5,6-dehydrosuberyl-CoA thiolase (EC 2.3.1.16), encoded by tts:Ththe16_0095.
- NAD + CoA + Acetaldehyde ⇌ NADH + Acetyl-CoA + H+ in the cytosol. Acetaldehyde Dehydrogenase (Acetylating) (EC 1.2.1.10), encoded by salg:BS332_18245.
- Acetyl-CoA + Succinyl-CoA ⇌ 3-Oxoadipyl-CoA + CoA in the cytosol. Succinyl-CoA:acetyl-CoA C-acyltransferase (EC 2.3.1.-, 2.3.1.16, 2.3.1.174), encoded by salg:BS332_07205 or salg:BS332_20290.
- NAD + (3S)-3-Hydroxyadipyl-CoA ⇌ NADH + H+ + 3-Oxoadipyl-CoA in the cytosol. 3-Hydroxyadipyl-Coa Dehydrogenase (EC 1.1.1.157, 1.1.1.35), encoded by salg:BS332_07200 or shf:CEQ32_01395 or psen:PNC201_02840.
- Phenylpyruvate + O2 → 2-Hydroxyphenylacetate + CO2 in the cytosol. Phenylpyruvate Dioxygenase (EC 1.13.11.27), encoded by salg:BS332_20255.
- L-Glutamate + Phenylpyruvate ⇌ 2-Oxoglutarate + L-Phenylalanine in the cytosol. Phenylalanine Transaminase (EC 2.6.1.1, 2.6.1.5, 2.6.1.57), encoded by salg:BS332_19245 or salg:BS332_18295 or salg:BS332_01820 or salg:BS332_18115.
- L-Phenylalanine + Tetrahydrobiopterin + O2 → L-Tyrosine + H2O + Dihydrobiopterin in the cytosol. L-Phenylalanine,Tetrahydrobiopterin:Oxygen Oxidoreductase (4-Hydroxylating) (EC 1.14.16.1), encoded by salg:BS332_21515.
- O2 + L-Phenylalanine → H2O + CO2 + 2-Phenylacetamide in the cytosol. L-Phenylalanine:Oxygen Oxidoreductase (Decarboxylating) (EC 1.11.1.21, 1.11.1.7, 1.13.12.9), encoded by salg:BS332_14690.
- 2-Phenylacetamide + H2O + H+ ⇌ PACT + NH3 in the cytosol. 2-phenylacetamide amidohydrolase (EC 3.5.1.4), encoded by lagg:B0E33_10030.
- ATP + CoA + PACT → PPi + AMP + 2 H+ + Phenylacetyl-CoA in the cytosol. Phenylacetate-Coa Ligase (EC 6.2.1.30), encoded by dba:Dbac_1405 or dalk:DSCA_28400.
- 2 Chinone + Phenylacetyl-CoA + H2O ⇌ Phenylglyoxylyl-CoA + 2 Quinol in the cytosol. phenylacetyl-CoA:quinone oxidoreductase (EC 1.17.5.1), encoded by azr:CJ010_12710 or cari:FNU76_15275 or acom:CEW83_03760.
- H2O + Phenylglyoxylyl-CoA → Benzoylformate + CoA + H+ in the cytosol. phenylglyoxylyl-CoA hydrolase (EC 3.1.2.25), encoded by azr:CJ010_12710 or cari:FNU76_15275 or acom:CEW83_03760.
- NADPH + O2 + H+ + Phenylacetyl-CoA → 2-(1,2-Epoxy-1,2-dihydrophenyl)acetyl-CoA + H2O + NADP in the cytosol. Phenylacetyl-Coa:Oxygen Oxidoreductase (1,2-Epoxidizing) (EC 1.14.13.149), encoded by rhoz:GXP67_11445.
- H2O + Phenylacetyl-CoA → 2-phenylacetate + CoA + H+ in the cytosol. R09840 (EC 3.1.2.-), encoded by ome:OLMES_4363 or lua:D4A81_05975 or obj:EIO64_00535.
- (E)-Cinnamate + NADH + H+ ⇌ Phenylpropanoate + NAD in the cytosol. Phenylpropanoate:NAD+ delta2-oxidoreductase (EC 1.3.1.31), encoded by amo:Anamo_0184.
- NADH + O2 + H+ + Phenylpropanoate → cis-3-(3-carboxyethyl)-3,5-cyclohexadiene-1,2-diol + NAD in the cytosol. 3-phenylpropanoate,NADH:oxygen oxidoreductase (2,3-hydroxylating) (EC 1.14.12.19), encoded by rop:ROP_33130.
- Pyruvate + Acetaldehyde ⇌ 4-Hydroxy-2-oxovalerate in the cytosol. 4-Hydroxy-2-Oxopentanoate Pyruvate-Lyase (Acetaldehyde-Forming) (EC 4.1.3.39), encoded by kau:B6264_30510.
- 2-Oxepin-2(3H)-ylideneacetyl-CoA → 2-(1,2-Epoxy-1,2-dihydrophenyl)acetyl-CoA in the cytosol. 2-(1,2-Epoxy-1,2-Dihydrophenyl)Acetyl-Coa Isomerase (EC 5.3.3.18), encoded by tts:Ththe16_0095.
- NADH + O2 + H+ + (E)-Cinnamate → cis-3-(3-Carboxyethenyl)-3,5-cyclohexadiene-1,2-diol + NAD in the cytosol. trans-Cinnamate,NADH:oxygen oxidoreductase (2,3-hydroxylating) (EC 1.14.12.19), encoded by rop:ROP_33130.

Genes: azr:CJ010_12710, cari:FNU76_15275, acom:CEW83_03760, rhoz:GXP67_11445, lagg:B0E33_10030, ome:OLMES_4363, lua:D4A81_05975, obj:EIO64_00535, dex:HWD60_13890, anx:ACH33_09500, salg:BS332_07200, maru:FIU81_08835, shf:CEQ32_01395, dba:Dbac_1405, dalk:DSCA_28400, salg:BS332_21515, salg:BS332_14690, salg:BS332_20255, salg:BS332_19245, salg:BS332_18295, salg:BS332_01820, salg:BS332_18115, salg:BS332_18245, amo:Anamo_0184, kau:B6264_30510, salg:BS332_07205, salg:BS332_20290, psen:PNC201_02840, tts:Ththe16_0095, rop:ROP_33130